Response to salinity

Organism: Corchorus olitorius
Source: Plant Reactome R-COL-9638808

Inferred computationally, by protein orthology, from the curated rice pathway; names of forms and residue numbers follow that pathway's proteins.

Part of: Responses to stimuli: abiotic stimuli and stresses
Child pathways:
- Abscisic acid (ABA) mediated signaling
- TF network involved in salinity response

Participating genes (sub-pathways included) (11): A0A1R3GX97, A0A1R3H5N4, A0A1R3H733, A0A1R3HE82, A0A1R3IED7, A0A1R3IV95, A0A1R3J8H3, A0A1R3J9C8, A0A1R3JA92, A0A1R3K3B0, A0A1R3K4V5